IMP biosynthesis via de novo pathway in Nitrosomonas stercoris

Class: Purine metabolism. Proteins placed by automatic annotation (unreviewed entries).

Sub-pathway: IMP from 5-formamido-1-(5-phospho-D-ribosyl)imidazole-4-carboxamide
Step 1 of 1: IMP cyclohydrolase (EC 3.5.4.10); phosphoribosylaminoimidazolecarboxamide formyltransferase (EC 2.1.2.3). Genes: purH (Nstercoris_01981, A0A4Y1YNJ0)
  IMP + H2O = 5-formamido-1-(5-phospho-D-ribosyl)imidazole-4-carboxamide [RHEA:18445]
  (6R)-10-formyltetrahydrofolate + 5-amino-1-(5-phospho-beta-D-ribosyl)imidazole-4-carboxamide = 5-formamido-1-(5-phospho-D-ribosyl)imidazole-4-carboxamide + (6S)-5,6,7,8-tetrahydrofolate [RHEA:22192]

Sub-pathway: N(1)-(5-phospho-D-ribosyl)glycinamide from 5-phospho-alpha-D-ribose 1-diphosphate
Step 1 of 2: amidophosphoribosyltransferase (EC 2.4.2.14). Genes: purF (Nstercoris_01447, A0A4Y1YSB5)
  5-phospho-beta-D-ribosylamine + L-glutamate + diphosphate = 5-phospho-alpha-D-ribose 1-diphosphate + L-glutamine + H2O [RHEA:14905]
Step 2 of 2: phosphoribosylamine--glycine ligase (EC 6.3.4.13). Genes: purD (Nstercoris_01982, A0A4Y1YRQ8)
  5-phospho-beta-D-ribosylamine + glycine + ATP = N(1)-(5-phospho-beta-D-ribosyl)glycinamide + ADP + phosphate + H(+) [RHEA:17453]

Sub-pathway: N(2)-formyl-N(1)-(5-phospho-D-ribosyl)glycinamide from N(1)-(5-phospho-D-ribosyl)glycinamide (10-formyl THF route)
Step 1 of 1: phosphoribosylglycinamide formyltransferase 1 (EC 2.1.2.2). Genes: purN (Nstercoris_00279, A0A4Y1YIX0)
  N(1)-(5-phospho-beta-D-ribosyl)glycinamide + (6R)-10-formyltetrahydrofolate = N(2)-formyl-N(1)-(5-phospho-beta-D-ribosyl)glycinamide + (6S)-5,6,7,8-tetrahydrofolate + H(+) [RHEA:15053]

Sub-pathway: 5-amino-1-(5-phospho-D-ribosyl)imidazole from N(2)-formyl-N(1)-(5-phospho-D-ribosyl)glycinamide
Step 1 of 2: phosphoribosylformylglycinamidine synthase (EC 6.3.5.3). Genes: purL (Nstercoris_00901, A0A4Y1YKI1)
  N(2)-formyl-N(1)-(5-phospho-beta-D-ribosyl)glycinamide + L-glutamine + ATP + H2O = 2-formamido-N(1)-(5-O-phospho-beta-D-ribosyl)acetamidine + L-glutamate + ADP + phosphate + H(+) [RHEA:17129]
Step 2 of 2: phosphoribosylformylglycinamidine cyclo-ligase (EC 6.3.3.1). Genes: purM (Nstercoris_00278, A0A4Y1YK08)
  2-formamido-N(1)-(5-O-phospho-beta-D-ribosyl)acetamidine + ATP = 5-amino-1-(5-phospho-beta-D-ribosyl)imidazole + ADP + phosphate + H(+) [RHEA:23032]

Sub-pathway: 5-amino-1-(5-phospho-D-ribosyl)imidazole-4-carboxylate from 5-amino-1-(5-phospho-D-ribosyl)imidazole (N5-CAIR route)
Step 1 of 2: 5-(carboxyamino)imidazole ribonucleotide synthase (EC 6.3.4.18). Genes: purK (Nstercoris_01972, A0A4Y1YRQ2)
  5-amino-1-(5-phospho-beta-D-ribosyl)imidazole + hydrogencarbonate + ATP = 5-carboxyamino-1-(5-phospho-D-ribosyl)imidazole + ADP + phosphate + 2 H(+) [RHEA:19317]
Step 2 of 2: 5-(carboxyamino)imidazole ribonucleotide mutase (EC 5.4.99.18). Genes: purE (Nstercoris_01973, A0A4Y1YPF9)
  5-carboxyamino-1-(5-phospho-D-ribosyl)imidazole + H(+) = 5-amino-1-(5-phospho-D-ribosyl)imidazole-4-carboxylate [RHEA:13193]

Sub-pathway: 5-amino-1-(5-phospho-D-ribosyl)imidazole-4-carboxamide from 5-amino-1-(5-phospho-D-ribosyl)imidazole-4-carboxylate
Step 1 of 2: phosphoribosylaminoimidazolesuccinocarboxamide synthase (EC 6.3.2.6). Genes: purC (Nstercoris_01971, A0A4Y1YNI3)
  5-amino-1-(5-phospho-D-ribosyl)imidazole-4-carboxylate + L-aspartate + ATP = (2S)-2-[5-amino-1-(5-phospho-beta-D-ribosyl)imidazole-4-carboxamido]succinate + ADP + phosphate + 2 H(+) [RHEA:22628]
Step 2 of 2: adenylosuccinate lyase (EC 4.3.2.2). Genes: Nstercoris_01065 (A0A4Y1YKZ3)
  (2S)-2-[5-amino-1-(5-phospho-beta-D-ribosyl)imidazole-4-carboxamido]succinate = 5-amino-1-(5-phospho-beta-D-ribosyl)imidazole-4-carboxamide + fumarate [RHEA:23920]
  N(6)-(1,2-dicarboxyethyl)-AMP = fumarate + AMP [RHEA:16853]
